Protein biosynthesis > ribosome biogenesis > small ribosomal subunit (SSU) > SSU processome > pre-40S ribosomal subunit nuclear export > export factor (Dim2)
Panicum hallii, MapMan bin assignment (PLAZA 5.0)

Identifier: 17.1.3.2.2.2
Parent bin: Protein biosynthesis > ribosome biogenesis > small ribosomal subunit (SSU) > SSU processome > pre-40S ribosomal subunit nuclear export

Genes assigned to this bin (1):
- Pahal.5G129100
